Cellular respiration > oxidative phosphorylation > NADH dehydrogenase complex > non-core modules > alpha subcomplex > component NDUFA9
Lotus japonicus, MapMan bin assignment (PLAZA 5.0)

Identifier: 2.4.1.4.1.8
Parent bin: Cellular respiration > oxidative phosphorylation > NADH dehydrogenase complex > non-core modules > alpha subcomplex

Genes assigned to this bin (1):
- Lj5g0006902
